Lipoprotein biosynthesis (diacylglyceryl transfer) in Croceibacterium atlanticum

Class: Protein modification. Proteins placed by automatic annotation (unreviewed entries).

Member: phosphatidylglycerol--prolipoprotein diacylglyceryl transferase (EC 2.5.1.145). Genes: lgt (WYH_02057, A0A0F7KV83)
  L-cysteinyl-[prolipoprotein] + a 1,2-diacyl-sn-glycero-3-phospho-(1'-sn-glycerol) = an S-1,2-diacyl-sn-glyceryl-L-cysteinyl-[prolipoprotein] + sn-glycerol 1-phosphate + H(+) [RHEA:56712]
